DUMP biosynthesis in Segniliparus rotundus DSM 44985

Class: Pyrimidine metabolism. Proteins placed by automatic annotation (unreviewed entries).

Sub-pathway: dUMP from dCTP
Step 1 of 1: dCTP deaminase (dUMP-forming) (EC 3.5.4.30). Genes: dcd (Srot_1225, D6ZFH2)
  dCTP + 2 H2O = dUMP + NH4(+) + diphosphate [RHEA:19205]

Sub-pathway: dUMP from dCTP (dUTP route)
Step 2 of 2: dUTP diphosphatase (EC 3.6.1.23). Genes: dut (Srot_0967, D6ZER6)
  dUTP + H2O = dUMP + diphosphate + H(+) [RHEA:10248]
